Chorismate biosynthesis in Phocaeicola coprocola

Class: Metabolic intermediate biosynthesis. Proteins placed by automatic annotation (unreviewed entries).

Sub-pathway: chorismate from D-erythrose 4-phosphate and phosphoenolpyruvate
Step 3 of 7: 3-dehydroquinate dehydratase (EC 4.2.1.10). Genes: aroQ (DWY20_00540, A0A412H007)
  3-dehydroquinate = 3-dehydroshikimate + H2O [RHEA:21096]
Step 5 of 7: shikimate kinase (EC 2.7.1.71). Genes: aroK (DWY20_01555, A0A412GXQ3)
  shikimate + ATP = 3-phosphoshikimate + ADP + H(+) [RHEA:13121]
Step 6 of 7: 3-phosphoshikimate 1-carboxyvinyltransferase (EC 2.5.1.19). Genes: DWY20_11510 (A0A412GFF3)
  3-phosphoshikimate + phosphoenolpyruvate = 5-O-(1-carboxyvinyl)-3-phosphoshikimate + phosphate [RHEA:21256]
Step 7 of 7: chorismate synthase (EC 4.2.3.5). Genes: aroC (DWY20_02105, A0A412GXE1)
  5-O-(1-carboxyvinyl)-3-phosphoshikimate = chorismate + phosphate [RHEA:21020]
